A KEGG organism pathway
Organism: Medicago truncatula (barrel medic) (Eukaryotes > Plants > Eudicots > Pea family)
The steps and any description are KEGG's general ones. This genome's genes are matched to them by orthology.

## Reaction sequence 1 (genes listed for only part of it)
(1) 5-Phospho-alpha-D-ribose 1-diphosphate + L-Glutamine => 5-Phosphoribosylamine. 5-Phosphoribosylamine + Diphosphate + L-Glutamate <=> L-Glutamine + 5-Phospho-alpha-D-ribose 1-diphosphate + H2O (R01072, EC 2.4.2.14). Catalysed by amidophosphoribosyltransferase: 11438087.
(2) 5-Phosphoribosylamine => 5'-Phosphoribosylglycinamide. ATP + 5-Phosphoribosylamine + Glycine <=> ADP + Orthophosphate + 5'-Phosphoribosylglycinamide (R04144, EC 6.3.4.13). Catalysed by phosphoribosylamine---glycine ligase: 11407383.
(3) 5'-Phosphoribosylglycinamide => 5'-Phosphoribosyl-N-formylglycinamide. 10-Formyltetrahydrofolate + 5'-Phosphoribosylglycinamide <=> Tetrahydrofolate + 5'-Phosphoribosyl-N-formylglycinamide (R04325, EC 2.1.2.2). Catalysed by phosphoribosylglycinamide formyltransferase: 11431305.
(4) 5'-Phosphoribosyl-N-formylglycinamide => 2-(Formamido)-N1-(5'-phosphoribosyl)acetamidine. ATP + 5'-Phosphoribosyl-N-formylglycinamide + L-Glutamine + H2O <=> ADP + Orthophosphate + 2-(Formamido)-N1-(5'-phosphoribosyl)acetamidine + L-Glutamate (R04463, EC 6.3.5.3). Catalysed by phosphoribosylformylglycinamidine synthase: 25495271, 25502246.
(5) 2-(Formamido)-N1-(5'-phosphoribosyl)acetamidine => Aminoimidazole ribotide. ATP + 2-(Formamido)-N1-(5'-phosphoribosyl)acetamidine <=> ADP + Orthophosphate + Aminoimidazole ribotide (R04208, EC 6.3.3.1). Catalysed by phosphoribosylformylglycinamidine cyclo-ligase: 11440983.
(6) Aminoimidazole ribotide => 5-Carboxyamino-1-(5-phospho-D-ribosyl)imidazole. Reaction R07404. No gene is listed for this step.
(7) 5-Carboxyamino-1-(5-phospho-D-ribosyl)imidazole <=> 1-(5-Phospho-D-ribosyl)-5-amino-4-imidazolecarboxylate. Reaction R07405. No gene is listed for this step.
- Alternative to steps 6-7: Aminoimidazole ribotide <=> 1-(5-Phospho-D-ribosyl)-5-amino-4-imidazolecarboxylate. 1-(5-Phospho-D-ribosyl)-5-amino-4-imidazolecarboxylate <=> Aminoimidazole ribotide + CO2 (R04209, EC 4.1.1.21). Catalysed by phosphoribosylaminoimidazole carboxylase: 11405596.
(8) 1-(5-Phospho-D-ribosyl)-5-amino-4-imidazolecarboxylate <=> 1-(5'-Phosphoribosyl)-5-amino-4-(N-succinocarboxamide)-imidazole. ATP + 1-(5-Phospho-D-ribosyl)-5-amino-4-imidazolecarboxylate + L-Aspartate <=> ADP + Orthophosphate + 1-(5'-Phosphoribosyl)-5-amino-4-(N-succinocarboxamide)-imidazole (R04591, EC 6.3.2.6). Catalysed by phosphoribosylaminoimidazole-succinocarboxamide synthase: 11426009.
(9) 1-(5'-Phosphoribosyl)-5-amino-4-(N-succinocarboxamide)-imidazole <=> 1-(5'-Phosphoribosyl)-5-amino-4-imidazolecarboxamide. 1-(5'-Phosphoribosyl)-5-amino-4-(N-succinocarboxamide)-imidazole <=> Fumarate + 1-(5'-Phosphoribosyl)-5-amino-4-imidazolecarboxamide (R04559, EC 4.3.2.2). Catalysed by adenylosuccinate lyase: 11444747.
(10) 1-(5'-Phosphoribosyl)-5-amino-4-imidazolecarboxamide => 1-(5'-Phosphoribosyl)-5-formamido-4-imidazolecarboxamide. 10-Formyltetrahydrofolate + 1-(5'-Phosphoribosyl)-5-amino-4-imidazolecarboxamide <=> Tetrahydrofolate + 1-(5'-Phosphoribosyl)-5-formamido-4-imidazolecarboxamide (R04560, EC 2.1.2.3). Catalysed by phosphoribosylaminoimidazolecarboxamide formyltransferase / IMP cyclohydrolase: 11429175, 11437125.
(11) 1-(5'-Phosphoribosyl)-5-formamido-4-imidazolecarboxamide <=> IMP. IMP + H2O <=> 1-(5'-Phosphoribosyl)-5-formamido-4-imidazolecarboxamide (R01127, EC 3.5.4.10). Catalysed by phosphoribosylaminoimidazolecarboxamide formyltransferase / IMP cyclohydrolase: 11429175, 11437125.

## Reaction sequence 2
(1) IMP => Xanthosine 5'-phosphate. IMP + NAD+ + H2O <=> Xanthosine 5'-phosphate + NADH + H+ (R01130, EC 1.1.1.205). Catalysed by IMP dehydrogenase: 11439043.
(2) Xanthosine 5'-phosphate => GMP. ATP + Xanthosine 5'-phosphate + Ammonia <=> AMP + Diphosphate + GMP (R01230, EC 6.3.5.2). Catalysed by GMP synthase (glutamine-hydrolysing): 25502051. Alternatively: ATP + Xanthosine 5'-phosphate + L-Glutamine + H2O <=> AMP + Diphosphate + GMP + L-Glutamate (R01231, EC 6.3.5.2). Catalysed by GMP synthase (glutamine-hydrolysing): 25502051.
(3) GMP <=> GDP. ATP + GMP <=> ADP + GDP (R00332, EC 2.7.4.8). Catalysed by guanylate kinase: 11433812, 25486064.
(4) GDP <=> GTP. ATP + GDP <=> ADP + GTP (R00330, EC 2.7.4.6). Catalysed by nucleoside-diphosphate kinase: 11407961, 25500090.

## Reaction sequence 3
(1) IMP => N6-(1,2-Dicarboxyethyl)-AMP. GTP + IMP + L-Aspartate <=> GDP + Orthophosphate + N6-(1,2-Dicarboxyethyl)-AMP (R01135, EC 6.3.4.4). Catalysed by adenylosuccinate synthase: 11440429.
(2) N6-(1,2-Dicarboxyethyl)-AMP => AMP. N6-(1,2-Dicarboxyethyl)-AMP <=> Fumarate + AMP (R01083, EC 4.3.2.2). Catalysed by adenylosuccinate lyase: 11444747.
(3) AMP <=> ADP. ATP + AMP <=> 2 ADP (R00127, EC 2.7.4.3). Catalysed by adenylate kinase: 11407139, 11429873, 11432926, 120576796, 25484059, 25488395; adenylate kinase: 11432884.
(4) ADP <=> ATP. ATP + NDP <=> ADP + Nucleoside triphosphate (R00331, EC 2.7.4.6). Catalysed by nucleoside-diphosphate kinase: 11407961, 25500090.

## Reaction sequence 4
(1) ADP => dADP. dADP + Thioredoxin disulfide + H2O <=> Thioredoxin + ADP (R02017, EC 1.17.4.1). Catalysed by ribonucleoside-diphosphate reductase subunit M1: 11438405, 25488510; ribonucleoside-diphosphate reductase subunit M2: 25480771, 25483253, 25494012, 25497818, 25502786.
(2) dADP <=> dATP. ATP + dADP <=> ADP + dATP (R01137, EC 2.7.4.6). Catalysed by nucleoside-diphosphate kinase: 11407961, 25500090.
(3) New starting compound: GDP => dGDP. dGDP + Thioredoxin disulfide + H2O <=> GDP + Thioredoxin (R02019, EC 1.17.4.1). Catalysed by ribonucleoside-diphosphate reductase subunit M1: 11438405, 25488510; ribonucleoside-diphosphate reductase subunit M2: 25480771, 25483253, 25494012, 25497818, 25502786.
(4) dGDP <=> dGTP. ATP + dGDP <=> ADP + dGTP (R01857, EC 2.7.4.6). Catalysed by nucleoside-diphosphate kinase: 11407961, 25500090.
(5) New starting compound: CDP => dCDP. dCDP + Thioredoxin disulfide + H2O <=> Thioredoxin + CDP (R02024, EC 1.17.4.1). Catalysed by ribonucleoside-diphosphate reductase subunit M1: 11438405, 25488510; ribonucleoside-diphosphate reductase subunit M2: 25480771, 25483253, 25494012, 25497818, 25502786.
(6) dCDP => dCTP. ATP + dCDP <=> ADP + dCTP (R02326, EC 2.7.4.6). Catalysed by nucleoside-diphosphate kinase: 11407961, 25500090.
(7) New starting compound: UDP => dUDP. dUDP + Thioredoxin disulfide + H2O <=> Thioredoxin + UDP (R02018, EC 1.17.4.1). Catalysed by ribonucleoside-diphosphate reductase subunit M1: 11438405, 25488510; ribonucleoside-diphosphate reductase subunit M2: 25480771, 25483253, 25494012, 25497818, 25502786.
(8) dUDP => dUTP. ATP + dUDP <=> ADP + dUTP (R02331, EC 2.7.4.6). Catalysed by nucleoside-diphosphate kinase: 11407961, 25500090.

## Reaction sequence 5 (genes listed for only part of it)
(1) AMP => IMP. AMP + H2O <=> IMP + Ammonia (R00181, EC 3.5.4.6). Catalysed by AMP deaminase: 112417574, 11411569, 25502814.
(2) IMP => Inosine. IMP + H2O <=> Inosine + Orthophosphate (R01126, EC 3.1.3.5). Catalysed by 5'/3'-nucleotidase: 11417330, 11425771, 11438663, 11439598.
(3) From the substrate of step 1: AMP => Adenosine. AMP + H2O <=> Adenosine + Orthophosphate (R00183, EC 3.1.3.5). Catalysed by 5'/3'-nucleotidase: 11417330, 11425771, 11438663, 11439598.
(4) Adenosine => Inosine. Reaction R01560. No gene is listed for this step.
(5) Inosine <=> Hypoxanthine. Reaction R01863. No gene is listed for this step.
(6) Hypoxanthine => Xanthine. Hypoxanthine + NAD+ + H2O <=> Xanthine + NADH + H+ (R01768, EC 1.17.1.4). Catalysed by xanthine dehydrogenase/oxidase: 11431418. Alternatively: Hypoxanthine + Oxygen + H2O <=> Xanthine + Hydrogen peroxide (R01769, EC 1.17.3.2). Catalysed by xanthine dehydrogenase/oxidase: 11431418.
(7) Xanthine => Urate. Xanthine + NAD+ + H2O <=> Urate + NADH + H+ (R02103, EC 1.17.1.4). Catalysed by xanthine dehydrogenase/oxidase: 11431418. Alternatively: Xanthine + H2O + Oxygen <=> Urate + Hydrogen peroxide (R02107, EC 1.17.3.2). Catalysed by xanthine dehydrogenase/oxidase: 11431418.

## Reaction sequence 6 (genes listed for only part of it)
(1) Xanthine => Urate. Reaction R02103 (11431418), as in step 7 of reaction sequence 5. Alternatively: Reaction R02107 (11431418), as in step 7 of reaction sequence 5.
(2) Urate => 5-Hydroxyisourate. Urate + Oxygen + H2O <=> 5-Hydroxyisourate + Hydrogen peroxide (R02106, EC 1.7.3.3). Catalysed by urate oxidase: 25483173.
(3) 5-Hydroxyisourate => 5-Hydroxy-2-oxo-4-ureido-2,5-dihydro-1H-imidazole-5-carboxylate. 5-Hydroxyisourate + H2O <=> 5-Hydroxy-2-oxo-4-ureido-2,5-dihydro-1H-imidazole-5-carboxylate (R06601, EC 3.5.2.17). Catalysed by 5-hydroxyisourate hydrolase / 2-oxo-4-hydroxy-4-carboxy-5-ureidoimidazoline decarboxylase: 25500241; hydroxyisourate hydrolase: 11410877, 11415969, 11417093.
(4) 5-Hydroxy-2-oxo-4-ureido-2,5-dihydro-1H-imidazole-5-carboxylate => (S)-Allantoin. 5-Hydroxy-2-oxo-4-ureido-2,5-dihydro-1H-imidazole-5-carboxylate <=> (S)-Allantoin + CO2 (R06604, EC 4.1.1.97). Catalysed by 5-hydroxyisourate hydrolase / 2-oxo-4-hydroxy-4-carboxy-5-ureidoimidazoline decarboxylase: 25500241.
(5) (S)-Allantoin <=> Allantoate. (S)-Allantoin + H2O <=> Allantoate (R02425, EC 3.5.2.5). Catalysed by allantoinase: 11424917.
(6) Allantoate <=> Urea. Reaction R02422. No gene is listed for this step.

## Further reactions
- GMP => Guanosine. GMP + H2O <=> Guanosine + Orthophosphate (R01227, EC 3.1.3.5). Catalysed by 5'/3'-nucleotidase: 11417330, 11425771, 11438663, 11439598.
- D-Ribose 5-phosphate => 5-Phospho-alpha-D-ribose 1-diphosphate. ATP + D-Ribose 5-phosphate <=> AMP + 5-Phospho-alpha-D-ribose 1-diphosphate (R01049, EC 2.7.6.1). Catalysed by ribose-phosphate pyrophosphokinase: 11415474, 25500166.
- 1-(5'-Phosphoribosyl)-5-amino-4-imidazolecarboxamide <=> 5-Amino-4-imidazolecarboxyamide. 1-(5'-Phosphoribosyl)-5-amino-4-imidazolecarboxamide + Diphosphate <=> 5-Amino-4-imidazolecarboxyamide + 5-Phospho-alpha-D-ribose 1-diphosphate (R04378, EC 2.4.2.7). Catalysed by adenine phosphoribosyltransferase: 11436051, 11439020, 25489954, 25493618.
- Hypoxanthine => IMP. IMP + Diphosphate <=> Hypoxanthine + 5-Phospho-alpha-D-ribose 1-diphosphate (R01132, EC 2.4.2.8). Catalysed by hypoxanthine phosphoribosyltransferase: 25485030.
- dAMP <=> dADP. ATP + dAMP <=> ADP + dADP (R01547, EC 2.7.4.3). Catalysed by adenylate kinase: 11407139, 11429873, 11432926, 120576796, 25484059, 25488395; adenylate kinase: 11432884.
- dAMP <=> Deoxyadenosine. dAMP + H2O <=> Deoxyadenosine + Orthophosphate (R02088, EC 3.1.3.5, 3.1.3.89). Catalysed by 5'/3'-nucleotidase: 11417330, 11425771, 11438663, 11439598; 5'-deoxynucleotidase: 120578197, 25480606, 25494275, 25494276.
- Adenine => 8-Hydroxyadenine. Adenine + NAD+ + H2O <=> 8-Hydroxyadenine + NADH + H+ (R12987, EC 1.17.1.4). Catalysed by xanthine dehydrogenase/oxidase: 11431418.
- 8-Hydroxyadenine => 2,8-Dihydroxyadenine. 8-Hydroxyadenine + NAD+ + H2O <=> 2,8-Dihydroxyadenine + NADH + H+ (R12988, EC 1.17.1.4). Catalysed by xanthine dehydrogenase/oxidase: 11431418.
- 8-Hydroxyadenine => 2,8-Dihydroxyadenine. 8-Hydroxyadenine + H2O + Oxygen <=> 2,8-Dihydroxyadenine + Hydrogen peroxide (R12990, EC 1.17.3.2). Catalysed by xanthine dehydrogenase/oxidase: 11431418.
- Adenine => 8-Hydroxyadenine. Adenine + H2O + Oxygen <=> 8-Hydroxyadenine + Hydrogen peroxide (R12989, EC 1.17.3.2). Catalysed by xanthine dehydrogenase/oxidase: 11431418.
- AMP <=> Adenine. AMP + Diphosphate <=> Adenine + 5-Phospho-alpha-D-ribose 1-diphosphate (R00190, EC 2.4.2.7). Catalysed by adenine phosphoribosyltransferase: 11436051, 11439020, 25489954, 25493618.
- Adenosine <=> AMP. ATP + Adenosine <=> ADP + AMP (R00185, EC 2.7.1.20). Catalysed by adenosine kinase: 11421324, 25494427.
- Xanthine => Xanthosine 5'-phosphate. Xanthosine 5'-phosphate + Diphosphate <=> Xanthine + 5-Phospho-alpha-D-ribose 1-diphosphate (R02142, EC 2.4.2.8). Catalysed by hypoxanthine phosphoribosyltransferase: 25485030.
- Xanthosine 5'-phosphate => Xanthosine. Xanthosine 5'-phosphate + H2O <=> Xanthosine + Orthophosphate (R02719, EC 3.1.3.5). Catalysed by 5'/3'-nucleotidase: 11417330, 11425771, 11438663, 11439598.
- Allantoate => (S)-Ureidoglycine. Allantoate + H2O <=> (S)-Ureidoglycine + Ammonia + CO2 (R02423, EC 3.5.3.9). Catalysed by allantoate deiminase: 25486381.
- (S)-Ureidoglycine => (S)-Ureidoglycolate. (S)-Ureidoglycine + H2O <=> (S)-Ureidoglycolate + Ammonia (R05554, EC 3.5.3.26). Catalysed by (S)-ureidoglycine aminohydrolase: 25493588.
- (S)-Ureidoglycolate <=> Ammonia + CO2 + Glyoxylate. (S)-Ureidoglycolate + H2O <=> Glyoxylate + 2 Ammonia + CO2 (R00469, EC 3.5.1.116). Catalysed by ureidoglycolate amidohydrolase: 11425622.
- Urea => HCO3- + Ammonia. Urea + 2 H2O <=> HCO3- + 2 Ammonia (R13420, EC 3.5.1.5). Catalysed by urease: 11429087.
- ADP => AMP. ADP + H2O <=> AMP + Orthophosphate (R00122, EC 3.6.1.5). Catalysed by apyrase: 11413244; apyrase: 112416222, 11424566, 11436281, 11441027, 11441028, 11443103, 25495872.
- P1,P4-Bis(5'-adenosyl)tetraphosphate => ATP. P1,P4-Bis(5'-adenosyl)tetraphosphate + H2O <=> ATP + AMP (R00184, EC 3.6.1.17). Catalysed by bis(5'-nucleosidyl)-tetraphosphatase: 11419267.
- ATP => ADP. ATP + H2O <=> ADP + Orthophosphate (R00086, EC 3.6.1.15, 3.6.1.5). Catalysed by apyrase: 11413244; nucleoside-triphosphatase: 11411926; apyrase: 112416222, 11424566, 11436281, 11441027, 11441028, 11443103, 25495872.
- ATP => AMP. ATP + H2O <=> AMP + Diphosphate (R00087, EC 3.6.1.9). Catalysed by ectonucleotide pyrophosphatase/phosphodiesterase family member 1/3: 11436512, 11439434.
- Guanine => GMP. GMP + Diphosphate <=> Guanine + 5-Phospho-alpha-D-ribose 1-diphosphate (R01229, EC 2.4.2.8). Catalysed by hypoxanthine phosphoribosyltransferase: 25485030.
- GDP => GMP. GDP + H2O <=> GMP + Orthophosphate (R00328, EC 3.6.1.5). Catalysed by apyrase: 11413244; apyrase: 112416222, 11424566, 11436281, 11441027, 11441028, 11443103, 25495872.
- dGTP => dGMP. dGTP + H2O <=> dGMP + Diphosphate (R01855, EC 3.6.1.-). Catalysed by XTP/dITP diphosphohydrolase: 25483117.
- dGMP <=> Deoxyguanosine. dGMP + H2O <=> Deoxyguanosine + Orthophosphate (R01968, EC 3.1.3.5, 3.1.3.89). Catalysed by 5'/3'-nucleotidase: 11417330, 11425771, 11438663, 11439598; 5'-deoxynucleotidase: 120578197, 25480606, 25494275, 25494276.
- dGMP <=> dGDP. ATP + dGMP <=> ADP + dGDP (R02090, EC 2.7.4.8). Catalysed by guanylate kinase: 11433812, 25486064.
- N6-Succino-2-amino-2'-deoxyadenylate => dZMP. N6-Succino-2-amino-2'-deoxyadenylate <=> dZMP + Fumarate (R12851, EC 4.3.2.2). Catalysed by adenylosuccinate lyase: 11444747.
- dZMP => dZDP. dZMP + ATP <=> dZDP + ADP (R12852, EC 2.7.4.8). Catalysed by guanylate kinase: 11433812, 25486064.
- dZDP => dZTP. dZDP + ATP <=> dZTP + ADP (R12853, EC 2.7.4.6). Catalysed by nucleoside-diphosphate kinase: 11407961, 25500090.
- GTP => GDP. GTP + H2O <=> GDP + Orthophosphate (R00335, EC 3.6.1.5). Catalysed by apyrase: 11413244; apyrase: 112416222, 11424566, 11436281, 11441027, 11441028, 11443103, 25495872.
- GTP => GMP. GTP + H2O <=> GMP + Diphosphate (R00426, EC 3.6.1.9). Catalysed by ectonucleotide pyrophosphatase/phosphodiesterase family member 1/3: 11436512, 11439434.
- GTP => Guanosine 3'-diphosphate 5'-triphosphate. ATP + GTP <=> AMP + Guanosine 3'-diphosphate 5'-triphosphate (R00429, EC 2.7.6.5). Catalysed by GTP pyrophosphokinase: 11421249, 11428310, 25499616.
- GTP => 3',5'-Cyclic GMP. GTP <=> 3',5'-Cyclic GMP + Diphosphate (R00434, EC 4.6.1.2). Catalysed by leucine-rich repeat receptor-like protein kinase PEPR: 11415181, 25488017.
- GTP => P1,P4-Bis(5'-guanosyl) tetraphosphate. P1,P4-Bis(5'-guanosyl) tetraphosphate + H2O <=> GTP + GMP (R01232, EC 3.6.1.17). Catalysed by bis(5'-nucleosidyl)-tetraphosphatase: 11419267.
- P1,P3-Bis(5'-adenosyl) triphosphate => ADP. P1,P3-Bis(5'-adenosyl) triphosphate + H2O <=> ADP + AMP (R00187, EC 3.6.1.29). Catalysed by bis(5'-adenosyl)-triphosphatase: 25489167, 25489168, 25489174.
- ITP => IDP. ITP + H2O <=> IDP + Orthophosphate (R00719, EC 3.6.1.5). Catalysed by apyrase: 11413244; apyrase: 112416222, 11424566, 11436281, 11441027, 11441028, 11443103, 25495872.
- IDP <=> ITP. ATP + IDP <=> ADP + ITP (R00722, EC 2.7.4.6). Catalysed by nucleoside-diphosphate kinase: 11407961, 25500090.
- ITP => IMP. ITP + H2O <=> IMP + Diphosphate (R00720, EC 3.6.1.66). Catalysed by XTP/dITP diphosphohydrolase: 25483117.
- IDP => IMP. IDP + H2O <=> IMP + Orthophosphate (R00961, EC 3.6.1.5). Catalysed by apyrase: 11413244; apyrase: 112416222, 11424566, 11436281, 11441027, 11441028, 11443103, 25495872.
- ADP-ribose => D-Ribose 5-phosphate. ADP-ribose + H2O <=> AMP + D-Ribose 5-phosphate (R01054, EC 3.6.1.13, 3.6.1.53). Catalysed by manganese-dependent ADP-ribose/CDP-alcohol diphosphatase: 11416144, 25493698; ADP-ribose/FAD diphosphatase: 11437937; ADP-ribose/NAD+ diphosphatase: 11432723, 25486266, 25490725, 25494321, 25501943.
- ADP-ribose => alpha-D-Ribose 1-phosphate. ADP-ribose + H2O <=> alpha-D-Ribose 1-phosphate + AMP (R01885, EC 3.6.1.21). Catalysed by ADP-sugar diphosphatase: 11426348.
- alpha-D-Ribose 1-phosphate <=> D-Ribose 5-phosphate (R01057, EC 5.4.2.2). Catalysed by phosphoglucomutase: 11413693, 11414670.
- P1,P4-Bis(5'-xanthosyl) tetraphosphate => XTP. P1,P4-Bis(5'-xanthosyl) tetraphosphate + H2O <=> XTP + Xanthosine 5'-phosphate (R02805, EC 3.6.1.17). Catalysed by bis(5'-nucleosidyl)-tetraphosphatase: 11419267.
- XTP => Xanthosine 5'-phosphate. XTP + H2O <=> Xanthosine 5'-phosphate + Diphosphate (R02720, EC 3.6.1.66). Catalysed by XTP/dITP diphosphohydrolase: 25483117.
- dIDP <=> dITP. ATP + dIDP <=> ADP + dITP (R03530, EC 2.7.4.6). Catalysed by nucleoside-diphosphate kinase: 11407961, 25500090.
- dITP => 2'-Deoxyinosine 5'-phosphate. dITP + H2O <=> 2'-Deoxyinosine 5'-phosphate + Diphosphate (R03531, EC 3.6.1.66). Catalysed by XTP/dITP diphosphohydrolase: 25483117.
- 3'-AMP => Adenosine. 3'-AMP + H2O <=> Adenosine + Orthophosphate (R01562, EC 3.1.3.6). Catalysed by 5'/3'-nucleotidase: 11417330, 11425771, 11438663, 11439598.
- Guanosine 3'-phosphate => Guanosine. Guanosine 3'-phosphate + H2O <=> Guanosine + Orthophosphate (R02148, EC 3.1.3.6). Catalysed by 5'/3'-nucleotidase: 11417330, 11425771, 11438663, 11439598.
- Sulfate => Adenylyl sulfate. ATP + Sulfate <=> Diphosphate + Adenylyl sulfate (R00529, EC 2.7.7.4). Catalysed by 3'-phosphoadenosine 5'-phosphosulfate synthase: 25485115, 25495488.
- Adenylyl sulfate => 3'-Phosphoadenylyl sulfate. ATP + Adenylyl sulfate <=> ADP + 3'-Phosphoadenylyl sulfate (R00509, EC 2.7.1.25). Catalysed by adenylylsulfate kinase: 11407258, 11418757, 25498985; 3'-phosphoadenosine 5'-phosphosulfate synthase: 25485115, 25495488.

## Compounds on the reference map, across all species
ATP; ADP; CO2; Ammonia; AMP; GDP; Glycine; DNA; GTP; RNA; Glyoxylate; 3'-Phosphoadenylyl sulfate; Adenosine 3',5'-bisphosphate; Sulfate; L-Glutamine; ITP; Urea; IDP; D-Ribose 5-phosphate; 5-Phospho-alpha-D-ribose 1-diphosphate; IMP; dATP; GMP; Adenine; Carbamoyl phosphate; dADP; Oxalate; Adenosine; Adenylyl sulfate; Guanine; Hypoxanthine; dGTP; HCO3-; Inosine; ADP-ribose; Deoxyguanosine; dAMP; dGDP; dGMP; Urate; Xanthine; Guanosine; Allantoate; Deoxyadenosine; 3',5'-Cyclic AMP; (S)-Ureidoglycolate; alpha-D-Ribose 1-phosphate; Xanthosine 5'-phosphate; XTP; Oxalureate; 3',5'-Cyclic GMP; Guanosine 3',5'-bis(diphosphate); P1,P4-Bis(5'-adenosyl)tetraphosphate; P1,P4-Bis(5'-guanosyl) tetraphosphate; dIDP; dITP; 3'-AMP; Oxamate; Xanthosine; (S)-Ureidoglycine; (R)(-)-Allantoin; (S)-Allantoin; 2',3'-Cyclic AMP; N-Formiminoglycine; 5-Phosphoribosylamine; Aminoimidazole ribotide; Adenosine tetraphosphate; Inosine 5'-tetraphosphate; N6-(1,2-Dicarboxyethyl)-AMP; 5'-Phosphoribosylglycinamide; 5-Amino-4-imidazolecarboxyamide; 5'-Phosphoribosyl-N-formylglycinamide; P1,P4-Bis(5'-xanthosyl) tetraphosphate; Guanosine 3'-diphosphate 5'-triphosphate; 2-(Formamido)-N1-(5'-phosphoribosyl)acetamidine; 1-(5'-Phosphoribosyl)-5-amino-4-imidazolecarboxamide; 1-(5'-Phosphoribosyl)-5-formamido-4-imidazolecarboxamide; 1-(5-Phospho-D-ribosyl)-5-amino-4-imidazolecarboxylate; 1-(5'-Phosphoribosyl)-5-amino-4-(N-succinocarboxamide)-imidazole; 5-Aminoimidazole; Deoxyinosine; Urate-3-ribonucleoside; 5-Ureido-4-imidazole carboxylate; 5-Amino-4-imidazole carboxylate; Acetyl adenylate; Guanosine 3'-phosphate; 2',3'-Cyclic GMP; Imidazolone; 2'-Deoxyinosine 5'-phosphate; P1,P3-Bis(5'-adenosyl) triphosphate; 5'-Benzoylphosphoadenosine; 5'-Butyrylphosphoinosine; 5-Hydroxyisourate; 5-Hydroxy-2-oxo-4-ureido-2,5-dihydro-1H-imidazole-5-carboxylate; 5-Carboxyamino-1-(5-phospho-D-ribosyl)imidazole; N6-Succino-2-amino-2'-deoxyadenylate; dZMP; dZDP; dZTP; 8-Hydroxyadenine; 2,8-Dihydroxyadenine

Name of this pathway: Purine metabolism - Medicago truncatula (barrel medic)
KEGG pathway mtr00230
Class: Metabolism > Nucleotide metabolism

## Modules complete in this genome
- De novo purine biosynthesis, PRPP + glutamine => IMP (M00048)
- Adenine ribonucleotide biosynthesis, IMP => ADP,ATP (M00049)
- Guanine ribonucleotide biosynthesis, IMP => GDP,GTP (M00050)
- Deoxyribonucleotide biosynthesis, ADP/GDP/CDP/UDP => dATP/dGTP/dCTP/dUTP (M00053)
- PRPP biosynthesis, ribose-5P => PRPP (M00005)

## Related pathways
- Pentose phosphate pathway; Arginine biosynthesis; Alanine, aspartate and glutamate metabolism; Glycine, serine and threonine metabolism; Histidine metabolism; Glyoxylate and dicarboxylate metabolism; Thiamine metabolism; Riboflavin metabolism; Folate biosynthesis
